EMBL GEMs Hellea balneolensis DSM 19091: Central Metabolism
Organism: Hellea balneolensis DSM 19091
4 reactions and 7 genes.
The model file names no subsystems; reactions are grouped by the subsystem or pathway that their identifiers have in BiGG, VMH, KEGG or MetaCyc, so a group may be only a fragment of its pathway.

reaction | equation | compartment | EC | gene rule | PMID
Glycerol-3-phosphate dehydrogenase (FAD) | FAD + Glycerol 3-phosphate → Dihydroxyacetone phosphate + FADH2 | cytosol | 1.1.99.5 | WP_034387668.1 | -
Inositol 2-dehydrogenase | Myo-Inositol + NAD+ → H+ + NADH + 2-Inosose | cytosol | 1.1.1.18 | WP_026941941.1 | -
3-oxoacid CoA-transferase (Succinyl-CoA: acetoacetate) | Acetoacetate + Succinyl-CoA → Acetoacetyl-CoA + Succinate | cytosol | 2.8.3.5 | WP_026941057.1 or WP_026941058.1 or (WP_026941057.1 and WP_026941221.1) or (WP_026941058.1 and WP_026941220.1) or (WP_026941220.1 and WP_026941221.1) | -
Pyruvate,phosphate dikinase. | ATP + Phosphate + Pyruvate → AMP + H+ + Phosphoenolpyruvate + Diphosphate | cytosol | 2.7.9.1 | WP_026941559.1 | -